Galactose metabolism in Vibrio diazotrophicus NBRC 103148
Subsystem of EMBL GEMs Vibrio diazotrophicus NBRC 103148, a genome-scale metabolic model of Vibrio diazotrophicus NBRC 103148. It holds 5 reactions and 3 genes.
The model file names no subsystems; reactions are grouped by the subsystem or pathway that their identifiers have in BiGG, VMH, KEGG or MetaCyc, so a group may be only a fragment of its pathway.

- H2O + Lactose-6-phosphate => D-Glucose + D-Galactose 6-phosphate in the cytosol. 6-phospho-beta-galactosidase, encoded by AAGA51_RS14635 [WP_042488195_1].
- D-Galactose 6-phosphate <=> D-Tagatose 6-phosphate in the cytosol. Galactose-6-phosphate isomerase, no gene assigned.
- H2O + Raffinose => D-Galactose + Sucrose in the cytosol. Raffinose galactohydrolase (EC 3.2.1.22), encoded by AAGA51_RS04300 [WP_042486228_1].
- H2O + Tryptophanyl-beta-D-glucuronide => D-Glucuronate + H+ + L-Tryptophan in the cytosol. Beta-glucuronidase (tryptophanyl), encoded by AAGA51_RS18925 [WP_042482939_1].
- L-Tryptophan + UDP-D-glucuronate <=> UDP + Tryptophanyl-beta-D-glucuronide in the cytosol. Glucuronosyltransferase (tryptophanyl), no gene assigned.